Organism: Acinetobacter silvestris. Proteins placed by automatic annotation (unreviewed entries).

Sub-pathway: sn-glycerol 3-phosphate from glycerol
Step 1 of 1: glycerol kinase (EC 2.7.1.30). Genes: glpK (B9T28_13235, A0A1Y3C8V6)
  glycerol + ATP = sn-glycerol 3-phosphate + ADP + H(+) [RHEA:21644]

Pathway: glycerol degradation via glycerol kinase pathway (polyol metabolism) in Acinetobacter silvestris.
